Organism: Bradyrhizobium forestalis. Proteins placed by automatic annotation (unreviewed entries).

Sub-pathway: menaquinol from 1,4-dihydroxy-2-naphthoate
Step 2 of 2: demethylmenaquinone methyltransferase (EC 2.1.1.163); 2-methoxy-6-polyprenyl-1,4-benzoquinol methylase (EC 2.1.1.201). Genes: ubiE (CVM73_29280, A0A2M8R1T2)
  a 2-demethylmenaquinol + S-adenosyl-L-methionine = a menaquinol + S-adenosyl-L-homocysteine + H(+) [RHEA:42640]
  a 2-methoxy-6-(all-trans-polyprenyl)benzene-1,4-diol + S-adenosyl-L-methionine = a 5-methoxy-2-methyl-3-(all-trans-polyprenyl)benzene-1,4-diol + S-adenosyl-L-homocysteine + H(+) [RHEA:28286]

Pathway: menaquinone biosynthesis (quinol/quinone metabolism) in Bradyrhizobium forestalis.
